Porphyrin and chlorophyll metabolism in Peptoniphilus mikwangii
Subsystem of 1354300.3 (emmamglass/ProbioticsAndWomensHealth), a genome-scale metabolic model of Peptoniphilus mikwangii. It holds 17 reactions and 19 genes.
The model file names no subsystems; reactions are grouped by the subsystem or pathway that their identifiers have in BiGG, VMH, KEGG or MetaCyc, so a group may be only a fragment of its pathway.
The model names genes by KEGG entries, such as ial:IALB_0540. These are probably homologs, not this organism's own genes.

1. Hydroxymethylbilane hydro-lyase(cyclizing) (rxn31104_c), EC 4.2.1.75
   Hydroxymethylbilane ⇌ UroporphyrinogenIII + H2O  (cytosol)
   Genes: ial:IALB_0540 or vcp:H9L18_11565

2. Uroporphyrinogen Methyltransferase (rxn35413_c), EC 2.1.1.107
   2 S-Adenosyl-L-methionine + UroporphyrinogenIII ⇌ 2 S-Adenosyl-homocysteine + H+ + Precorrin 2  (cytosol)
   Genes: vcp:H9L18_11565

3. S-Adenosyl-L-Methionine:Cobalt-Precorrin-5B (C1)-Methyltransferase (rxn07587_c), EC 2.1.1.195
   Cobalt-precorrin 5B + S-Adenosyl-L-methionine ⇌ Cobalt-precorrin 6 + S-Adenosyl-homocysteine + H+  (cytosol)
   Genes: fpr:FP2_02770 or pth:PTH_0951

4. S-Adenosyl-L-methionine:uroporphyrin-III C-methyltransferase (rxn02774_c), EC 1.3.1.76
   Precorrin 2 + NAD ⇌ NADH + 2 H+ + Sirohydrochlorin  (cytosol)
   Genes: ped:ING2D1G_0642

5. Anaerobic Cobalt Chelatase (rxn37661_c), EC 4.99.1.3
   Sirohydrochlorin + Co2+ ⇌ Cobalt-precorrin 2 + 2 H+  (cytosol)
   Genes: kal:KALB_1452

6. Sirohydrochlorin Ferrochelatase (rxn28987_c), EC 4.99.1.4
   Fe2+ + Sirohydrochlorin ⇌ Siroheme + 2 H+  (cytosol)
   Genes: ped:ING2D1G_0642

7. Hydrogenobyrinic-Acid-A,C-Diamide:Cobalt Cobalt-Ligase (Adp-Forming) (rxn10476_c), EC 6.6.1.2
   Co2+ + Hydrogenobyrinate diamide + H2O + ATP ⇌ Cob(II)yrinate diamide + ADP + Phosphate + 5 H+  (cytosol)
   Genes: ruk:A4V00_03225 or aja:AJAP_07400

8. Coproporphyrinogen-Iii:S-Adenosyl-L-Methionine Oxidoreductase(Decarboxylating) (rxn32318_c), EC 1.3.98.3, 1.3.99.22
   CoproporphyrinogenIII + 2 S-Adenosyl-L-methionine ⇌ 2 L-Methionine + ProtoporphyrinogenIX + 2 5'-Deoxyadenosine + 2 CO2  (cytosol)
   Genes: leo:AMK43_10815 or kst:KSMBR1_3487 or cad:Curi_c18310 or ped:ING2D1G_0994 or piv:NCTC13079_00848

9. protoporphyrinogen IX:menaquinone oxidoreductase (rxn16331_c), EC 1.3.5.3
   ProtoporphyrinogenIX + 3 mql7 ⇌ Protoporphyrin + 3 Menaquinol  (cytosol)
   Genes: meth:MBMB1_0263

10. Magnesium-protoporphyrin IX chelatase (rxn38539_c), EC 6.6.1.1
   Mg + Protoporphyrin + H2O + ATP ⇌ Mg-protoporphyrin IX + ADP + Phosphate + 3 H+  (cytosol)
   Genes: nno:NONO_c55210

11. L-threonine-O-3-phosphate carboxy-lyase (rxn04385_c), EC 4.1.1.81
   L-Threonine phosphate + H+ → (R)-1-Aminopropan-2-yl phosphate + CO2  (cytosol)
   Genes: ped:ING2D1G_1444

12. rxn04413 (rxn04413_c), EC 2.7.1.156
   Adenosyl cobinamide + GTP ⇌ Adenosyl cobinamide phosphate + GDP + H+  (cytosol)
   Genes: adg:Adeg_1704

13. Adenosyl cobinamide phosphate guanyltransferase (rxn03537_c), EC 2.7.7.62
   GTP + Adenosyl cobinamide phosphate ⇌ Adenosylcobinamide-GDP + PPi  (cytosol)
   Genes: adg:Adeg_1704

14. Adenosyl cobinamide kinase (rxn03536_c), EC 2.7.1.156
   Adenosyl cobinamide + ATP ⇌ Adenosyl cobinamide phosphate + ADP + H+  (cytosol)
   Genes: adg:Adeg_1704

15. alpha-ribazole 5-phosphate phosphatase (rxn03150_c), EC 3.1.3.73
   alpha-Ribazole 5'-phosphate + H2O → alpha-Ribazole + Phosphate  (cytosol)
   Genes: thep:DYI95_010310

16. 3-vinylbacteriochlorophyllide-a:ferredoxin oxidoreductase (rxn15923_c)
   Chlorophyllide + 2 H+ + Reducedferredoxin ⇌ 2-deacetyl-2-vinyl bacteriochlorophyllide a + Oxidizedferredoxin  (cytosol)
   Genes: metr:BSY238_2448

17. 3-hydroxyethylbacteriochlorophyllide-a:ferredoxin oxidoreductase (rxn15930_c)
   2-devinyl-2-hydroxyethylchlorophyllide a + 2 H+ + Reducedferredoxin ⇌ 3-Hydroxyethylbacteriochlorophyllide a + Oxidizedferredoxin  (cytosol)
   Genes: metr:BSY238_2448

Genes: ial:IALB_0540, vcp:H9L18_11565, ruk:A4V00_03225, aja:AJAP_07400, leo:AMK43_10815, kst:KSMBR1_3487, cad:Curi_c18310, ped:ING2D1G_0994, piv:NCTC13079_00848, nno:NONO_c55210, ped:ING2D1G_1444, fpr:FP2_02770, pth:PTH_0951, meth:MBMB1_0263, adg:Adeg_1704, kal:KALB_1452, thep:DYI95_010310, ped:ING2D1G_0642, metr:BSY238_2448